# cst3
Organism: Danio rerio

Receptors in cell-cell communication lists:
- lrp2a: listed by ConnectomeDB2025; inferred from the human pair; PMID 17462596